L-arginine biosynthesis in Alkaliphilus pronyensis

Class: Amino-acid biosynthesis. Proteins placed by automatic annotation (unreviewed entries).

Sub-pathway: carbamoyl phosphate from bicarbonate
Step 1 of 1: carbamoyl-phosphate synthase (glutamine-hydrolyzing) (EC 6.3.5.5). Genes: carA (F8154_09285, A0A6I0EYU3)
  hydrogencarbonate + L-glutamine + 2 ATP + H2O = carbamoyl phosphate + L-glutamate + 2 ADP + phosphate + 2 H(+) [RHEA:18633]
  L-glutamine + H2O = L-glutamate + NH4(+) [RHEA:15889]
Step 1 of 1: carbamoyl-phosphate synthase (glutamine-hydrolyzing) (EC 6.3.5.5); carbamoyl-phosphate synthase (ammonia) (EC 6.3.4.16). Genes: carB (F8154_09290, A0A6I0EXX1)
  hydrogencarbonate + L-glutamine + 2 ATP + H2O = carbamoyl phosphate + L-glutamate + 2 ADP + phosphate + 2 H(+) [RHEA:18633]
  hydrogencarbonate + NH4(+) + 2 ATP = carbamoyl phosphate + 2 ADP + phosphate + 2 H(+) [RHEA:18029]

Not placed at a step:
Other members. Genes: argR (F8154_03640, A0A6I0FGP6)
